Pathway: Streptomycin biosynthesis - Thermus parvatiensis
KEGG pathway tpar00521
Organism: Thermus parvatiensis (Prokaryotes > Bacteria > Deinococcota > Thermus)
The steps and any description are KEGG's general ones. This genome's genes are matched to them by orthology.
Class: Metabolism > Biosynthesis of other secondary metabolites

[Reactions]
  D-Glucose 1-phosphate <=> D-Glucose 6-phosphate (R08639, EC 5.4.2.2). Catalysed by phosphoglucomutase: AV541_00755.
  1D-myo-Inositol 3-phosphate => myo-Inositol. 1D-myo-Inositol 3-phosphate + H2O <=> myo-Inositol + Orthophosphate (R01187, EC 3.1.3.25). Catalysed by myo-inositol-1(or 4)-monophosphatase: AV541_09190.
  D-Glucose => D-Glucose 6-phosphate. ATP + D-Glucose <=> ADP + D-Glucose 6-phosphate (R00299, EC 2.7.1.2). Catalysed by glucokinase: AV541_00450.
